Pyridoxal 5'-phosphate salvage in Microscilla marina ATCC 23134

Class: Cofactor metabolism. Proteins placed by automatic annotation (unreviewed entries).

Sub-pathway: pyridoxal 5'-phosphate from pyridoxine 5'-phosphate
Step 1 of 1: pyridoxal 5'-phosphate synthase (EC 1.4.3.5). Genes: pdxH (M23134_07097, A1ZUD3)
  pyridoxine 5'-phosphate + O2 = pyridoxal 5'-phosphate + H2O2 [RHEA:15149]
  pyridoxamine 5'-phosphate + O2 + H2O = pyridoxal 5'-phosphate + H2O2 + NH4(+) [RHEA:15817]
